Organism: Serilophus lunatus. Proteins placed by automatic annotation (unreviewed entries).

Member: L-serine-phosphatidylethanolamine phosphatidyltransferase (EC 2.7.8.29). Genes: Ptdss1_0 (SERLUN_R01964, A0A7L1CSX7)
  a 1,2-diacyl-sn-glycero-3-phosphoethanolamine + L-serine = a 1,2-diacyl-sn-glycero-3-phospho-L-serine + ethanolamine [RHEA:27606]
  1-hexadecanoyl-2-(4Z,7Z,10Z,13Z,16Z,19Z-docosahexaenoyl)-sn-glycero-3-phosphoethanolamine + L-serine = 1-hexadecanoyl-2-(4Z,7Z,10Z,13Z,16Z,19Z-docosahexaenoyl)-sn-glycero-3-phosphoserine + ethanolamine [RHEA:41488]
  1-octadecanoyl-2-(4Z,7Z,10Z,13Z,16Z,19Z-docosahexaenoyl)-sn-glycero-3-phosphoethanolamine + L-serine = 1-octadecanoyl-2-(4Z,7Z,10Z,13Z,16Z,19Z-docosahexaenoyl)-sn-glycero-3-phosphoserine + ethanolamine [RHEA:41492]
  1-(1Z-octadecenyl)-2-(5Z,8Z,11Z,14Z- eicosatetraenoyl)-sn-glycero-3-phosphoethanolamine + L-serine = 1-(1Z-octadecenyl)-2-(5Z,8Z,11Z,14Z-eicosatetraenoyl)-sn-glycero-3-phospho-L-serine + ethanolamine [RHEA:41604]
  1-octadecanoyl-2-(5Z,8Z,11Z,14Z)-eicosatetraenoyl-sn-glycero-3-phosphoethanolamine + L-serine = 1-octadecanoyl-2-(5Z,8Z,11Z,14Z)-eicosatetraenoyl-sn-glycero-3-phosphoserine + ethanolamine [RHEA:41500]
  1-octadecanoyl-2-(9Z-octadecenoyl)-sn-glycero-3-phosphoethanolamine + L-serine = 1-octadecanoyl-2-(9Z-octadecenoyl)-sn-glycero-3-phospho-L-serine + ethanolamine [RHEA:40795]
  1-(1Z-octadecenyl)-2-(9Z-octadecenoyl)-sn-glycero-3-phosphoethanolamine + L-serine = 1-(1Z-octadecenyl)-2-(9Z-octadecenoyl)-sn-glycero-3-phospho-L-serine + ethanolamine [RHEA:41600]
  1-(1Z-octadecenyl)-2-(4Z,7Z,10Z,13Z,16Z,19Z-docosahexaenoyl)-sn-glycero-3-phosphoethanolamine + L-serine = 1-(1Z-octadecenyl)-2-(4Z,7Z,10Z,13Z,16Z,19Z-docosahexaenoyl)-sn-glycero-3-phospho-L-serine + ethanolamine [RHEA:41496]
  1-hexadecanoyl-2-(9Z-octadecenoyl)-sn-glycero-3-phosphoethanolamine + L-serine = 1-hexadecanoyl-2-(9Z-octadecenoyl)-sn-glycero-3-phospho-L-serine + ethanolamine [RHEA:41484]
Member: L-serine-phosphatidylethanolamine phosphatidyltransferase (EC 2.7.8.29). Genes: Ptdss1_1 (SERLUN_R05735, A0A7L1D5S2)
  a 1,2-diacyl-sn-glycero-3-phosphoethanolamine + L-serine = a 1,2-diacyl-sn-glycero-3-phospho-L-serine + ethanolamine [RHEA:27606]
  a 1,2-diacyl-sn-glycero-3-phosphocholine + L-serine = a 1,2-diacyl-sn-glycero-3-phospho-L-serine + choline [RHEA:45088]

Pathway: phosphatidylserine biosynthesis (phospholipid metabolism) in Serilophus lunatus.
